Pathway: Antifolate resistance - Alexandromys fortis (reed vole)
KEGG pathway mfot01523
Organism: Alexandromys fortis (reed vole) (Eukaryotes > Animals > Mammals > Rodents)
Projected from a reference pathway through KEGG orthologs, so not all of it need apply to this organism.
Class: Human Diseases > Drug resistance: antineoplastic

Since the 1940s, antifolates have played a pivotal role in drug treatment of malignant, microbial, parasitic and chronic inflammatory diseases. The molecular basis of the anti-proliferative activity of antifolates relies on inhibition of key enzymes in folate metabolism, which results in disruption of purine and thymidylate biosynthesis, inhibition of DNA replication and cell death. The anti-inflammatory properties of antifolate have been most strongly related to its ability to block the release of pro-inflammatory cytokines such as tumour necrosis factor (TNF)-alpha or interleukin (IL)-1beta. Cells may develop resistance to an antifolate drug by virtue of impaired drug transport into cells, augmented drug export, impaired activation of antifolates through polyglutamylation, augmented hydrolysis of antifolate polyglutamates, increased expression and mutation of target enzymes, and the augmentation of cellular tetrahydrofolate-cofactor pools in cells.

Interactions and regulation (reference wiring, genes placed by orthology)
  Key: -> activation, -| inhibition, => induced expression, =| repressed expression, --- binding, -+- dissociation, ..> indirect effect, -/- lost interaction, ... state change.
  BGC 945 -| Tyms
  Plevitrexed (INN) -| Tyms
  Talotrexin ammonium (USAN) -| Dhfr
  Trimetrexate (USAN/INN) -| Dhfr
  Chuk/Ikbkb/Ikbkg -> Nfkb1/Rela (indirect effect)
  Nfkb1/Rela => Tnf; Il1b; Il6

Genes
  Dhfr (126508492): dihydrofolate reductase [K00287; EC 1.5.1.3]
  Mtr (126501561): methionine synthase [K00548; EC 2.1.1.13]
  Tyms (126502372): thymidylate synthase [K00560; EC 2.1.1.45]
  Shmt1 (126514662): serine hydroxymethyltransferase, cytosolic isoform X1 [K00600; EC 2.1.2.1]
  Shmt2 (126514783): serine hydroxymethyltransferase, mitochondrial [K00600; EC 2.1.2.1]
  Atic (126508825): bifunctional purine biosynthesis protein ATIC [K00602; EC 2.1.2.3, 3.5.4.10]
  Ggh (126503474): gamma-glutamyl hydrolase [K01307; EC 3.4.19.9]
  Fpgs (126509406): folylpolyglutamate synthase, mitochondrial isoform X1 [K01930; EC 6.3.2.17]
  Nfkb1 (126502367): nuclear factor NF-kappa-B p105 subunit [K02580]
  Tnf (126494877): tumor necrosis factor [K03156]
  Chuk (126504083): inhibitor of nuclear factor kappa-B kinase subunit alpha [K04467; EC 2.7.11.10]
  Il1b (126496850): interleukin-1 beta [K04519]
  Rela (126498562): transcription factor p65 isoform X1 [K04735]
  Il6 (126491159): interleukin-6 [K05405]
  Abcc2 (126503024): ATP-binding cassette, subfamily C (CFTR/MRP), member 2 [K05666]
  Abcc3 (126510211): ATP-binding cassette, subfamily C (CFTR/MRP), member 3 [K05667]
  Abcc5 (126504203): ATP-binding cassette, subfamily C (CFTR/MRP), member 5 [K05668]
  Abcc4 (126506651): ATP-binding cassette, subfamily C (CFTR/MRP), member 4 [K05673]
  126501293: ATP-binding cassette, subfamily G (WHITE), member 2 [K05681]
  Ikbkb (126504411): inhibitor of nuclear factor kappa-B kinase subunit beta [K07209; EC 2.7.11.10]
  Ikbkg (126490256): inhibitor of nuclear factor kappa-B kinase subunit gamma [K07210]
  Gart (126515251): trifunctional purine biosynthetic protein adenosine-3 [K11787; EC 6.3.4.13, 2.1.2.2, 6.3.3.1]
  126488842: folate receptor alpha [K13649]
  Slc19a1 (126501259): solute carrier family 19 (folate transporter), member 1 [K14609]
  Slc46a1 (126492369): MFS transporter, PCFT/HCP family, solute carrier family 46 (folate transporter), member 1 [K14613]
  Mthfr (126508160): methylenetetrahydrofolate reductase isoform X1 [K25004; EC 1.5.1.53]
